Galactose metabolism in Salinimonas chungwhensis DSM 16280
Subsystem of EMBL GEMs Salinimonas chungwhensis DSM 16280, a genome-scale metabolic model of Salinimonas chungwhensis DSM 16280. It holds 3 reactions and 1 gene.
The model file names no subsystems; reactions are grouped by the subsystem or pathway that their identifiers have in BiGG, VMH, KEGG or MetaCyc, so a group may be only a fragment of its pathway.

reaction | equation | compartment | EC | gene rule | PMID
GALT: Galactose 1 phosphate uridylyltransferase | Alpha-D-Galactose 1-phosphate + H+ + UTP <=> Diphosphate + UDPgalactose | cytosol | 2.7.7.64 | - | -
GLCAASE3: Beta-glucuronidase (tryptophanyl) | H2O + Tryptophanyl-beta-D-glucuronide => D-Glucuronate + H+ + L-Tryptophan | cytosol | - | WP_026294652.1 | -
GLCURT: Glucuronosyltransferase (tryptophanyl) | L-Tryptophan + UDP-D-glucuronate <=> UDP + Tryptophanyl-beta-D-glucuronide | cytosol | - | - | -